Urate degradation in Aliirhizobium smilacinae

Class: Purine metabolism. Proteins placed by automatic annotation (unreviewed entries).

Sub-pathway: (S)-allantoin from urate
Step 3 of 3: 2-oxo-4-hydroxy-4-carboxy-5-ureidoimidazoline decarboxylase (EC 4.1.1.97). Genes: uraD (FHP24_16695, A0A5C4XH56)
  5-hydroxy-2-oxo-4-ureido-2,5-dihydro-1H-imidazole-5-carboxylate + H(+) = (S)-allantoin + CO2 [RHEA:26301]
